MapMan bin: Protein modification > lipidation > glycophosphatidylinositol (GPI) anchor addition > GPI pre-assembly > mannosyltransferase-II (PIG-V)
Species: Physcomitrium patens
Database: MapMan bin assignment (MapMan store resource 542)
Identifier: 18.3.4.1.4
Parent bin: Protein modification > lipidation > glycophosphatidylinositol (GPI) anchor addition > GPI pre-assembly

Genes assigned to this bin (1):
- pp3c10_8190v3.1
